Organism: Humibacter ginsenosidimutans. Proteins placed by automatic annotation (unreviewed entries).

Member: trehalose-phosphatase (EC 3.1.3.12). Genes: otsB (FPZ11_05100, A0A5B8M1T7)
  alpha,alpha-trehalose 6-phosphate + H2O = alpha,alpha-trehalose + phosphate [RHEA:23420]

Pathway: trehalose biosynthesis (glycan biosynthesis) in Humibacter ginsenosidimutans.
